Pathway: Acarbose and validamycin biosynthesis - Clostridium tagluense
KEGG pathway ctag00525
Organism: Clostridium tagluense (Prokaryotes > Bacteria > Clostridia > Clostridium)
Projected from a reference pathway through KEGG orthologs, so not all of it need apply to this organism.
Class: Metabolism > Biosynthesis of other secondary metabolites

Reactions:
- D-Glucose 1-phosphate => dTDP-glucose. dTTP + D-Glucose 1-phosphate <=> Diphosphate + dTDP-glucose (R02328, EC 2.7.7.24). Catalysed by glucose-1-phosphate thymidylyltransferase: LL095_05990, rfbA (LL095_18340), rfbA (LL095_20060).
- dTDP-glucose => dTDP-4-oxo-6-deoxy-D-glucose. dTDP-glucose <=> dTDP-4-oxo-6-deoxy-D-glucose + H2O (R06513, EC 4.2.1.46). Catalysed by dTDP-glucose 4,6-dehydratase: rfbB (LL095_18330), rfbB (LL095_20055).

Compounds on the reference map, across all species:
D-Glucose 1-phosphate; dTDP-glucose; dTDP-4-amino-4,6-dideoxy-D-glucose; Acarbose; dTDP-4-oxo-6-deoxy-D-glucose; Validamycin A; 2-epi-5-epi-Valiolone; 2-epi-5-epi-Valiolone 7-phosphate; 5-epi-Valiolone 7-phosphate; 5-epi-Valiolone; 2-Keto-5-epi-valiolone; Valienone; Valienone 7-phosphate; Salbostatin; Cetoniacytone A; Validoxylamine A; alpha-D-Sedoheptulopyranose 7-phosphate; Acarbose 7IV-phosphate; 5-epi-Valiolol 7-phosphate; 1-epi-Valienol 7-phosphate; 1,7-Diphospho-1-epi-valienol; NDP-1-epi-valienol 7-phosphate; dTDP-acarviose-7-phosphate; 1-epi-Valienol 1-phosphate; NDP-1-epi-valienol; Salbostatin 6'-phosphate; Validamine 7-phosphate; Validone 7-phosphate; Validoxylamine A 7'-phosphate; 2-Amino-5-epi-valiolone; 2-Aminovalienone; Cetoniacytone B; Validamycin B; Valienol 1-phosphate; GDP-valienol; Valienol 7-phosphate

Related pathways:
- Pentose phosphate pathway; Amino sugar and nucleotide sugar metabolism
